Menaquinone biosynthesis in Promerops cafer

Class: Quinol/quinone metabolism. Proteins placed by automatic annotation (unreviewed entries).

Member: 4-hydroxybenzoate polyprenyltransferase (EC 2.5.1.39). Genes: Ubiad1 (PROCAF_R13363, A0A7K6X500)
  menadiol + (2E,6E,10E)-geranylgeranyl diphosphate = menaquinol-4 + diphosphate [RHEA:74083]
  all-trans-decaprenyl diphosphate + 4-hydroxybenzoate = 4-hydroxy-3-(all-trans-decaprenyl)benzoate + diphosphate [RHEA:44564]
